# Ascorbate and aldarate metabolism - Frederiksenia canicola
KEGG pathway fcl00053
Organism: Frederiksenia canicola (Prokaryotes > Bacteria > other Gammaproteobacteria > Frederiksenia)
Projected from a reference pathway through KEGG orthologs, so not all of it need apply to this organism.
Class: Metabolism > Carbohydrate metabolism

Ascorbate degradation, ascorbate => D-xylulose-5P (module M00550, complete in this genome):
(1) Ascorbate => L-Ascorbate 6-phosphate. Protein N(pi)-phospho-L-histidine + Ascorbate <=> Protein histidine + L-Ascorbate 6-phosphate (R07671, EC 2.7.1.194). Catalysed by ascorbate PTS system EIIA or EIIAB component: A4G17_03025; ascorbate PTS system EIIB component: A4G17_03020.
(2) L-Ascorbate 6-phosphate => 3-Dehydro-L-gulonate 6-phosphate. L-Ascorbate 6-phosphate + H2O <=> 3-Dehydro-L-gulonate 6-phosphate (R07677, EC 3.1.1.-). Catalysed by L-ascorbate 6-phosphate lactonase: A4G17_03015.
(3) 3-Dehydro-L-gulonate 6-phosphate => L-Xylulose 5-phosphate. 3-Dehydro-L-gulonate 6-phosphate + H+ <=> L-Xylulose 5-phosphate + CO2 (R07125, EC 4.1.1.85). Catalysed by 3-dehydro-L-gulonate-6-phosphate decarboxylase: ulaD (A4G17_03030).
(4) L-Xylulose 5-phosphate => L-Ribulose 5-phosphate. L-Ribulose 5-phosphate <=> L-Xylulose 5-phosphate (R03244, EC 5.1.3.22). Catalysed by L-ribulose-5-phosphate 3-epimerase: A4G17_02950.
(5) L-Ribulose 5-phosphate <=> D-Xylulose 5-phosphate (R05850, EC 5.1.3.4). Catalysed by L-ribulose-5-phosphate 4-epimerase: A4G17_02945.

Further reactions:
* L-Gulonate <=> L-Gulono-1,4-lactone. L-Gulono-1,4-lactone + H2O <=> L-Gulonate (R02933, EC 3.1.1.17). Catalysed by gluconolactonase: A4G17_02960.
* 3-Dehydro-L-gulonate <=> (4R,5S)-4,5,6-Trihydroxy-2,3-dioxohexanoate. 3-Dehydro-L-gulonate + NAD+ <=> (4R,5S)-4,5,6-Trihydroxy-2,3-dioxohexanoate + NADH + H+ (R02637, EC 1.1.1.130). Catalysed by 3-dehydro-L-gulonate 2-dehydrogenase: A4G17_03000.
* 3-Dehydro-L-gulonate <=> (4R,5S)-4,5,6-Trihydroxy-2,3-dioxohexanoate. 3-Dehydro-L-gulonate + NADP+ <=> (4R,5S)-4,5,6-Trihydroxy-2,3-dioxohexanoate + NADPH + H+ (R02639, EC 1.1.1.130). Catalysed by 3-dehydro-L-gulonate 2-dehydrogenase: A4G17_03000.
* 3-Dehydro-L-gulonate => 3-Dehydro-L-gulonate 6-phosphate. 3-Dehydro-L-gulonate + ATP <=> 3-Dehydro-L-gulonate 6-phosphate + ADP (R07127, EC 2.7.1.53). Catalysed by L-xylulokinase: A4G17_02955.

Modules complete in this genome:
* Ascorbate degradation, ascorbate => D-xylulose-5P (M00550)
